3-deoxy-D-manno-octulosonate biosynthesis in Alishewanella jeotgali KCTC 22429

Class: Carbohydrate biosynthesis. Proteins placed by automatic annotation (unreviewed entries).

Sub-pathway: 3-deoxy-D-manno-octulosonate from D-ribulose 5-phosphate
Step 2 of 3: 3-deoxy-8-phosphooctulonate synthase (EC 2.5.1.55). Genes: kdsA (AJE_13719, H3ZHC3)
  D-arabinose 5-phosphate + phosphoenolpyruvate + H2O = 3-deoxy-alpha-D-manno-2-octulosonate-8-phosphate + phosphate [RHEA:14053]
